Ascorbate and aldarate metabolism in unclassified Fournierella (metagenomic species pangenome msp_0583)
Subsystem of Gut microbiome atlas model msp_0583, a genome-scale metabolic model of unclassified Fournierella (metagenomic species pangenome msp_0583). It holds 3 reactions.
The model file names no subsystems; reactions are grouped by the subsystem or pathway that their identifiers have in BiGG, VMH, KEGG or MetaCyc, so a group may be only a fragment of its pathway.

reaction | equation | compartment | EC | gene rule | PMID
D-Glucuronolactone:NAD+ oxidoreductase | 2 H2O + NAD + Glucurone => NADH + 3 H+ + D-Glucarate | cytosol | 1.2.1.3 | - | -
rxn07486 | L-Ascorbate + H+ + Protein N-pros-phosphohistidine => Protein histidine + L-Ascorbate 6-phosphate | cytosol | 2.7.1.69 | - | -
rxn07489 | H2O + L-Galactose 1-phosphate => Phosphate + H+ + L-Galactose | cytosol | 3.1.3.- | - | -